D-galactose 6-phosphate degradation in Streptococcus rubneri

Class: Carbohydrate metabolism. Proteins placed by automatic annotation (unreviewed entries).

Sub-pathway: D-tagatose 6-phosphate from D-galactose 6-phosphate
Step 1 of 1: galactose-6-phosphate isomerase (EC 5.3.1.26). Genes: lacA (E5S68_09110, A0A4Z1DRM9), lacB (E5S68_09115, A0A4Z1DS00), lacA (E5S68_00880, A0A4Z1DU48), lacB (E5S68_00885, A0A4Z1DXQ6)
  aldehydo-D-galactose 6-phosphate = keto-D-tagatose 6-phosphate [RHEA:13033]
